Organism: Aliiroseovarius pelagivivens. Proteins placed by automatic annotation (unreviewed entries).

Member: enoyl-[acyl-carrier-protein] reductase (NADH) (EC 1.3.1.9). Genes: fabI_1 (ALP8811_00222, A0A2R8AGS2), fabI_2 (ALP8811_01165, A0A2R8AJE7)
  a 2,3-saturated acyl-[ACP] + NAD(+) = a (2E)-enoyl-[ACP] + NADH + H(+) [RHEA:10240]
Member: beta-ketoacyl-[acyl-carrier-protein] synthase III (EC 2.3.1.180). Genes: fabH (ALP8811_01693, A0A2R8AKX1)
  malonyl-[ACP] + acetyl-CoA + H(+) = 3-oxobutanoyl-[ACP] + CO2 + CoA [RHEA:12080]
Member: 3-hydroxyacyl-[acyl-carrier-protein] dehydratase (EC 4.2.1.59). Genes: fabA (ALP8811_00225, A0A2R8AH86)
  a (3R)-hydroxyacyl-[ACP] = a (2E)-enoyl-[ACP] + H2O [RHEA:13097]
Member: 3-oxoacyl-[acyl-carrier-protein] reductase (EC 1.1.1.100). Genes: fabG_2 (ALP8811_01613, A0A2R8AKM6)
  a (3R)-hydroxyacyl-[ACP] + NADP(+) = a 3-oxoacyl-[ACP] + NADPH + H(+) [RHEA:17397]
Member: beta-ketoacyl-[acyl-carrier-protein] synthase I (EC 2.3.1.41); beta-ketoacyl-[acyl-carrier-protein] synthase II (EC 2.3.1.179). Genes: fabF_2 (ALP8811_01610, A0A2R8AKP4)
  a fatty acyl-[ACP] + malonyl-[ACP] + H(+) = a 3-oxoacyl-[ACP] + holo-[ACP] + CO2 [RHEA:22836]
  (9Z)-hexadecenoyl-[ACP] + malonyl-[ACP] + H(+) = 3-oxo-(11Z)-octadecenoyl-[ACP] + holo-[ACP] + CO2 [RHEA:55040]
Other members. Genes: acpP_3 (ALP8811_01612, A0A2R8AL37), accB (ALP8811_01907, A0A2R8ALL5)

Pathway: fatty acid biosynthesis (lipid metabolism) in Aliiroseovarius pelagivivens.
